# Corneal Dystrophy, Fuchs' Endothelial, 1

Organism: Mus musculus
Source: Rat Genome Database disease ontology annotations
Evidence codes: ISO sequence orthology

Genes annotated directly (1):
- Col8a2 (collagen, type VIII, alpha 2): ISO from CTD; ISO from OMIM; ISO from ClinVar PMID:25741868

Identifier: DOID:9000137
Synonyms: Corneal Dystrophy, Fuchs Endothelial 1; Corneal Dystrophy, Fuchs Endothelial, Early-Onset; Dystrophia epithelialis corneae; FECD1; Fuchs' dystrophy
Parent terms: is a Fuchs' endothelial dystrophy
